Glycogen biosynthesis in Massilia psychrophila

Class: Glycan biosynthesis. Proteins placed by automatic annotation (unreviewed entries).

Member: glucose-1-phosphate adenylyltransferase (EC 2.7.7.27). Genes: glgC (CR103_10840, A0A2G8T144)
  alpha-D-glucose 1-phosphate + ATP + H(+) = ADP-alpha-D-glucose + diphosphate [RHEA:12120]
Member: starch synthase (EC 2.4.1.21). Genes: glgA (CR103_10835, A0A2G8T1B5)
  [(1->4)-alpha-D-glucosyl](n) + ADP-alpha-D-glucose = [(1->4)-alpha-D-glucosyl](n+1) + ADP + H(+) [RHEA:18189]
Other members. Genes: glgB (CR103_10850, A0A2G8T182)
